# Peroxisome - Runella rosea
KEGG pathway run04146
Organism: Runella rosea (Prokaryotes > Bacteria > Bacteroidota > Runella)
Projected from a reference pathway through KEGG orthologs, so not all of it need apply to this organism.
Class: Cellular Processes > Transport and catabolism

## Genes
  DR864_18495: AMP-dependent synthetase [K01897; EC 6.2.1.3]
  DR864_24625: long-chain-fatty-acid--CoA ligase [K01897; EC 6.2.1.3]
  DR864_26225: long-chain fatty acid--CoA ligase [K01897; EC 6.2.1.3]
  DR864_00845: FAD-dependent oxidoreductase [K00273; EC 1.4.3.3]
  DR864_13775: NADP-dependent isocitrate dehydrogenase [K00031; EC 1.1.1.42]
  DR864_14475: NADP-dependent isocitrate dehydrogenase [K00031; EC 1.1.1.42]
  DR864_00520: hydroxymethylglutaryl-CoA lyase [K01640; EC 4.1.3.4]
  DR864_18505: superoxide dismutase [K04564; EC 1.15.1.1]
  DR864_18855: superoxide dismutase [K04564; EC 1.15.1.1]
